# Teichoic acid biosynthesis - Synechococcus sp. CB0101
KEGG pathway sync00552
Organism: Synechococcus sp. CB0101 (Prokaryotes > Bacteria > Cyanobacteriota > Synechococcus)
The steps and any description are KEGG's general ones. This genome's genes are matched to them by orthology.
Class: Metabolism > Glycan biosynthesis and metabolism

[Reactions]
  di-trans,poly-cis-Undecaprenyl diphosphate => di-trans,poly-cis-Undecaprenyl phosphate. di-trans,poly-cis-Undecaprenyl diphosphate + H2O <=> di-trans,poly-cis-Undecaprenyl phosphate + Orthophosphate (R05627, EC 3.6.1.27). Catalysed by undecaprenyl-diphosphatase: CB0101_11105.
  UDP-N-acetyl-D-glucosamine + di-trans,poly-cis-Undecaprenyl phosphate => N-Acetyl-alpha-D-glucosaminyl-diphospho-ditrans,octacis-undecaprenol. UDP-N-acetyl-D-glucosamine + di-trans,poly-cis-Undecaprenyl phosphate <=> N-Acetyl-alpha-D-glucosaminyl-diphospho-ditrans,octacis-undecaprenol + UMP (R12859, EC 2.7.8.33). Catalysed by UDP-GlcNAc:undecaprenyl-phosphate/decaprenyl-phosphate GlcNAc-1-phosphate transferase: CB0101_09750.
  N-Acetyl-alpha-D-glucosaminyl-diphospho-ditrans,octacis-undecaprenol + UDP-N-acetyl-D-mannosamine => N-Acetyl-beta-D-mannosaminyl-(1->4)-N-acetyl-alpha-D-glucosaminyl-diphospho-ditrans,octacis-undecaprenol. UDP-N-acetyl-D-mannosamine + N-Acetyl-alpha-D-glucosaminyl-diphospho-ditrans,octacis-undecaprenol <=> N-Acetyl-beta-D-mannosaminyl-(1->4)-N-acetyl-alpha-D-glucosaminyl-diphospho-ditrans,octacis-undecaprenol + UDP (R06129, EC 2.4.1.187). Catalysed by N-acetylglucosaminyldiphosphoundecaprenol N-acetyl-beta-D-mannosaminyltransferase: CB0101_09660.

[Other genes on the map]
  CB0101_08170: LytR family transcriptional regulator [K01005; EC 2.7.8.-]
  CB0101_12565: LytR family transcriptional regulator [K01005; EC 2.7.8.-]
  CB0101_12810: LytR family transcriptional regulator [K01005; EC 2.7.8.-]
